A KEGG organism pathway
Organism: Acanthamoeba castellanii (Eukaryotes > Protists > Amoebozoa > Acanthamoeba)
Genes are placed on KEGG's reference pathway by orthology. The organism may not use every step.

Genes:
* ACA1_063340: dynein intermediate chain, cytosolic, putative [K10415]
* ACA1_053340: cytoplasmic dynein 1 light intermediate chain 1, putative [K10416]
* ACA1_038380: dynein light chain 1, cytoplasmic, putative [K10418]
* ACA1_248540: dynein light chain tctextype, putative [K10420]
* ACA1_195000: CAPGly domain containing protein [K04648]
* ACA1_369250: dynactin 50 kda subunit [K10424]
* ACA1_267290: hypothetical protein [K10426]
* ACA1_101470: dynactin 4 isoform 2, putative [K10427]
* ACA1_366460: dynactin subunit 6, putative [K10428]
* ACA1_036330: Centractin, putative [K16575]
* ACA1_336910: actin subfamily protein [K16576]
* ACA1_043350: Factin capping protein alpha subunit [K10364]
* ACA1_265330: Factin-capping protein subunit alpha-2, putative [K10364]
* ACA1_333210: Factin-capping protein subunit beta, putative [K10365]
* ACA1_084260: hypothetical protein [K16536]
* ACA1_379400: hypothetical protein [K16536]
* ACA1_092650: GTPase domain containing protein [K07374]
* ACA1_184340: tubulin alpha1a chain, putative [K07374]
* ACA1_204480: Tubulin/FtsZ family, GTPase domain containing protein [K07374]
* ACA1_080680: tubulin beta1 chain, putative [K07375]
* ACA1_093450: Tubulin/FtsZ family, GTPase domain containing protein [K07375]
* ACA1_114420: hypothetical protein [K07375]
* ACA1_136790: Tubulin/FtsZ family, GTPase domain containing protein [K07375]
* ACA1_155820: Tubulin/FtsZ family, GTPase domain containing protein [K07375]
* ACA1_202120: Tubulin/FtsZ family, GTPase domain containing protein [K07375]
* ACA1_325540: Tubulin/FtsZ family, GTPase domain containing protein [K07375]
* ACA1_338800: tubulin/FtsZ family, GTPase domain containing protein [K07375]
* ACA1_342400: Tubulin/FtsZ family, GTPase domain containing protein [K07375]
* ACA1_376740: tubulin beta chain, putative [K07375]
* ACA1_393920: Tubulin/FtsZ family, GTPase domain containing protein [K07375]
* ACA1_139430: kinesin motor domain containing protein [K10396; EC 5.6.1.3]
* ACA1_366670: kinesin motor domain containing protein [K10396; EC 5.6.1.3]
* ACA1_002740: kinesin motor domain containing protein [K17387]
* ACA1_372630: kinesin motor domain containing protein [K11498]
* ACA1_019380: kinesin motor domain containing protein [K10403]
* ACA1_330320: kinesin motor domain containing protein [K10400]
* ACA1_096700: kinesin motor domain containing protein [K10393]
* ACA1_173680: myosin IC heavy chain, putative [K10356]
* ACA1_362570: myosin IF, putative [K10356]
* ACA1_174710: myosin head (motor domain) domain containing protein [K10357]
* ACA1_191580: myosin head (motor domain) domain containing protein [K10357]
* ACA1_224860: myosin head (motor domain) domain containing protein [K10357]
* ACA1_322090: myosin head (motor domain) domain containing protein [K10357]
* ACA1_046160: myosin-1, putative [K10359]
* ACA1_066150: myosin head (motor domain) domain containing protein [K10359]
* ACA1_108600: myosin head (motor domain) domain containing protein [K10359]
* ACA1_175100: myosin head (motor domain) domain containing protein [K10359]
* ACA1_264090: class VII unconventional myosin, putative [K10359]
* ACA1_265440: myosin VIIa, putative [K10359]
* ACA1_036280: actin-1, putative [K05692]
* ACA1_038460: Actin1 [K05692]
* ACA1_066760: Actin1 [K05692]
* ACA1_067860: actin-1, putative [K05692]
* ACA1_219820: actin-1, putative [K05692]
* ACA1_328900: actin-1, putative [K05692]
* ACA1_336370: actin-1, putative [K05692]
* ACA1_361250: actin-1, putative [K05692]

The pathway described above: Motor proteins - Acanthamoeba castellanii
KEGG pathway acan04814
Class: Cellular Processes > Cell motility
